Methionine biosynthesis in Cryobacterium arcticum PAMC 27867

Genome GCF_001679725.1 (Actinomycetota); 6 of 10 orthologous groups present.

- ThrA, Homoserine dehydrogenase (COG0460; EC 1.1.1.3): PA27867_RS04100 (WP_066593627.1, 445 aa)
- MetC, Cystathionine gamma-synthase (COG0626; EC 2.5.1.48): PA27867_RS01750 (WP_066592368.1, 386 aa), PA27867_RS09760 (WP_066595825.1, 400 aa)
- MET2, Homoserine O-acetyltransferase (COG2021; EC 2.3.1.31): PA27867_RS03615 (WP_066593327.1, 414 aa)
- MET17, O-acetylhomoserine sulfhydrylase (COG2873; EC 2.5.1.49): PA27867_RS03620 (WP_066593328.1, 442 aa), PA27867_RS11180 (WP_066596363.1, 448 aa), PA27867_RS12165 (WP_066596676.1, 433 aa)
- MetE, Methionine synthase II (cobalamin-independent) (COG0620; EC 2.1.1.14): PA27867_RS05860 (WP_066594370.1, 773 aa), PA27867_RS11200 (WP_066599732.1, 345 aa)
- MetK, S-adenosylmethionine synthetase (COG0192; EC 2.5.1.6): PA27867_RS09285 (WP_066595615.1, 397 aa)
Not found in this genome: MetA (COG1897), MetH1 (COG0646), MetH2 (COG1410), MetK2 (COG1812)
